Organism: Galdieria sulphuraria

Inferred computationally, by protein orthology, from the curated rice pathway; names of forms and residue numbers follow that pathway's proteins.

Steps, following the curated links (steps without a link are placed after those that make their inputs):

1. Branched-chain amino acid aminotransferase
2OG + L-Val => KIV + L-Glu
Takes place in: cytosol
Catalyst: Gasu_03710, branched-chain-amino-acid:2-oxoglutarate transaminase activity (EC 2.6.1.42)
Where:
  2OG = 2-oxoglutarate(2-)
  L-Val = L-valine zwitterion
  KIV = 3-methyl-2-oxobutanoate
  L-Glu = L-glutamate(1-)
Follows, from another pathway: dihydroxy-acid dehydratase
Next: step 2

2. 3-methyl-2-oxobutanoate hydroxymethyltransferase
5,10-methylene-THF + KIV + H2O => 2-dehydropantoate + THF
Takes place in: cytosol
Catalyst: Gasu_13400, 3-methyl-2-oxobutanoate hydroxymethyltransferase activity (EC 2.1.2.11)
Where:
  5,10-methylene-THF = (6R)-5,10-methylenetetrahydrofolic acid
  2-dehydropantoate = 2-dehydropantoic acid
  THF = (6S)-5,6,7,8-tetrahydrofolate(2-)

3. Pantoate--beta-alanine ligase
L-pantoate + b-Ala + ATP => PanK + PPi + AMP
Takes place in: cytosol
Catalyst: Gasu_09660, pantoate-beta-alanine ligase activity (EC 6.3.2.1)
Where:
  L-pantoate = (R)-pantoate
  b-Ala = beta-alanine zwitterion
  PanK = (R)-pantothenate

Participating genes (3): Gasu_03710, Gasu_09660, Gasu_13400

These steps make up the pathway: Pantothenate biosynthesis II
Plant Reactome R-GSU-1119544; GO: pantothenate biosynthetic process (GO:0015940)

Parent pathway: Cofactor biosyntheses